Organism: Enterococcus devriesei. Proteins placed by automatic annotation (unreviewed entries).

Member: glycine hydroxymethyltransferase (EC 2.1.2.1). Genes: glyA (RV00_GL000259, A0A1L8SZF7)
  (6R)-5,10-methylene-5,6,7,8-tetrahydrofolate + glycine + H2O = (6S)-5,6,7,8-tetrahydrofolate + L-serine [RHEA:15481]
Member: formate--tetrahydrofolate ligase (EC 6.3.4.3). Genes: fhs (RV00_GL001380, A0A1L8SY09)
  (6S)-5,6,7,8-tetrahydrofolate + formate + ATP = (6R)-10-formyltetrahydrofolate + ADP + phosphate [RHEA:20221]
Member: methylenetetrahydrofolate dehydrogenase (NADP(+)) (EC 1.5.1.5); methenyltetrahydrofolate cyclohydrolase (EC 3.5.4.9). Genes: folD (RV00_GL000325, A0A1L8SZJ0)
  (6R)-5,10-methylene-5,6,7,8-tetrahydrofolate + NADP(+) = (6R)-5,10-methenyltetrahydrofolate + NADPH [RHEA:22812]
  (6R)-5,10-methenyltetrahydrofolate + H2O = (6R)-10-formyltetrahydrofolate + H(+) [RHEA:23700]

Pathway: tetrahydrofolate interconversion (one-carbon metabolism) in Enterococcus devriesei.
